Valine, leucine and isoleucine metabolism (Branched-chain amino acids) in Aspergillus oryzae
Subsystem of pAo_RIB40 (panAsp-GEM), a genome-scale metabolic model of Aspergillus oryzae. It holds 33 reactions and 40 genes.

reaction | equation | compartment | EC | gene rule | PMID
Branched chain amino acid aminotransferase | 2-oxoglutarate + L-isoleucine <-> L-glutamate + 2-keto-3-methyl-valerate | mitochondrion | 2.6.1.42 | cluster_9848 and cluster_4147 and cluster_6454 and cluster_1650 and cluster_10389 | -
Branched chain amino acid aminotransferase | 2-oxoglutarate + L-valine <-> L-glutamate + (R)-3-methyl-2-oxobutanoate | mitochondrion | 2.6.1.42 | cluster_9848 and cluster_4147 and cluster_6454 and cluster_1650 and cluster_10389 | -
Branched chain amino acid aminotransferase | 2-oxoglutarate + L-leucine + CO2 <-> L-glutamate + (2S)-2-isopropyl-3-oxosuccinate | mitochondrion | 2.6.1.42 | cluster_9848 and cluster_4147 and cluster_6454 and cluster_1650 and cluster_10389 | -
2-isopropylmalate synthase | acetyl-CoA + (R)-3-methyl-2-oxobutanoate + H2O -> CoA + 2-isopropylmalate | mitochondrion | 2.3.3.13 | cluster_959 | -
3-isopropylmalate dehydrogenase | 2-isopropylmalate + NAD(+) -> NADH + (2S)-2-isopropyl-3-oxosuccinate | mitochondrion | 1.1.1.85 | cluster_5152 or cluster_6616 | -
Acetolactate synthase | 2-oxobutanoate + pyruvate -> acetohydroxybutyrate + CO2 | mitochondrion | 2.2.1.6 | cluster_2110 and cluster_12419 and cluster_2110 | -
Ketol-acid reductoisomerase | acetohydroxybutyrate + NADPH -> (R)-2,3-dihydroxy-3-methylbutanoate + NADP(+) | mitochondrion | 1.1.1.86 | cluster_8081 | -
Dihydroxy-acid dehydratase | (R)-2,3-dihydroxy-3-methylbutanoate -> 2-keto-3-methyl-valerate | mitochondrion | 4.2.1.9 | cluster_3311 or cluster_5294 or cluster_5683 | -
Acetolactate synthase | 2 pyruvate -> 2-acetolactate + CO2 | mitochondrion | 2.2.1.6 | cluster_2110 and cluster_12419 and cluster_2110 | -
Ketol-acid reductoisomerase | 2-acetolactate + NADPH -> (R)-3-hydroxy-3-methyl-2-oxobutanoate + NADP(+) + 2 H(+) | mitochondrion | 1.1.1.86 | cluster_8081 | -
Dihydroxy-acid dehydratase | (R)-3-hydroxy-3-methyl-2-oxobutanoate -> (R)-3-methyl-2-oxobutanoate | mitochondrion | 4.2.1.9 | cluster_3311 or cluster_5294 or cluster_5683 | -
3-isopropylmalate dehydratase | 3-isopropylmalate <-> 2-isopropylmalate | cytoplasm | 4.2.1.33 | cluster_3864 | -
3-isopropylmalate dehydratase | 2-isopropylmaleate + H2O <-> 2-isopropylmalate | cytoplasm | 4.2.1.33 | cluster_3864 | -
2-oxoisovalerate dehydrogenase complex | CoA + NAD(+) + (R)-3-methyl-2-oxobutanoate -> CO2 + isobutyryl-CoA + NADH | cytoplasm | 1.2.4.4, 1.8.1.4, 2.3.1.168 | cluster_9418 | -
2-oxoisovalerate dehydrogenase complex | CoA + NAD(+) + 2-keto-3-methyl-valerate -> CO2 + 2-methylbutanoyl-CoA + NADH | cytoplasm | 1.2.4.4, 1.8.1.4, 2.3.1.168 | cluster_9418 | -
Acyl-CoA dehydrogenase | 2-methylbutanoyl-CoA [cytoplasm] + FAD [mitochondrion] -> 2-methylcrotonoyl-CoA [cytoplasm] + FADH2 [mitochondrion] | several | 1.3.99.2 | cluster_4547 | -
Enoyl-CoA hydratase | H2O + 2-methylcrotonoyl-CoA -> 2-methyl-2-hydroxybutyryl-CoA | cytoplasm | 4.2.1.17 | cluster_13870 | -
3-hydroxyacyl-CoA dehydrogenase | 2-methyl-2-hydroxybutyryl-CoA + NAD(+) <-> 2-methylacetoacetyl-CoA + NADH | cytoplasm | 1.1.1.35 | cluster_5935 and cluster_4989 and cluster_5961 and cluster_11486 and cluster_9425 | -
3-ketoacyl-CoA thiolase | CoA + 2-methylacetoacetyl-CoA -> acetyl-CoA + propionyl-CoA | cytoplasm | 2.3.1.16 | cluster_1258 or cluster_5098 or cluster_9705 | -
2-oxoisovalerate dehydrogenase complex | CoA + NAD(+) + (2S)-2-isopropyl-3-oxosuccinate -> 2 CO2 + 3-isovaleryl-CoA + NADH | cytoplasm | 1.2.4.4, 1.8.1.4, 2.3.1.168 | cluster_9418 | -
Isovaleryl-CoA dehydrogenase | FAD + 3-isovaleryl-CoA -> FADH2 + 2-methylcrotonoyl-CoA | mitochondrion | 1.3.99.10 | cluster_9187 | -
Methylcrotonoyl-CoA carboxylase | ATP + HCO3 + 2-methylcrotonoyl-CoA -> ADP + trans-3-methylglutaconyl-CoA + phosphate | mitochondrion | 6.4.1.4 | cluster_5783 and cluster_4068 | -
Methylglutaconyl-CoA hydratase | H2O + trans-3-methylglutaconyl-CoA <-> (S)-3-hydroxy-3-methylglutaryl-CoA | mitochondrion | 4.2.1.18 | cluster_11732 | -
3-hydroxymethyl-3-methylglutaryl-Coenzyme A lyase | (S)-3-hydroxy-3-methylglutaryl-CoA -> acetyl-CoA + acetoacetate | mitochondrion | 4.1.3.4 | cluster_57 or cluster_662 | -
Enoyl-CoA hydratase | H2O + 2-methylcrotonoyl-CoA -> 3-hydroxy-2-methylpropanoyl-CoA | mitochondrion | 4.2.1.17 | cluster_13870 | -
3-hydroxyisobutyryl-CoA hydrolase | H2O + 3-hydroxy-2-methylpropanoyl-CoA -> CoA + 3-hydroxy-2-methylpropanoate | mitochondrion | 3.1.2.4 | cluster_2992 | -
3-hydroxyisobutyrate dehydrogenase | 3-hydroxy-2-methylpropanoate + NAD(+) <-> 3-oxo-2-methylpropanoate + NADH | mitochondrion | 1.1.1.31 | cluster_11609 | -
Methylmalonate-semialdehyde dehydrogenase | CoA + 3-oxo-2-methylpropanoate + NAD(+) -> CO2 + NADH + propionyl-CoA | mitochondrion | 1.2.1.27 | cluster_6084 | -
Acyl-CoA dehydrogenase | FAD + isobutyryl-CoA -> FADH2 + 2-Methylprop-2-enoyl-CoA | mitochondrion | 1.3.99.2 | cluster_4547 | -
Isoleucyl-tRNA synthetase | ATP + L-isoleucine + transfer RNA -> AMP + L-isoleucyl-tRNA(Ile) + diphosphate | cytoplasm | 6.1.1.5 | cluster_1859 | -
Isoleucyl-tRNA synthetase | ATP + L-isoleucine + transfer RNA -> AMP + L-isoleucyl-tRNA(Ile) + diphosphate | mitochondrion | 6.1.1.5 | cluster_732 | -
Valyl-tRNA synthetase | ATP + transfer RNA + L-valine -> AMP + L-valyl-tRNA(Val) + diphosphate | cytoplasm | 6.1.1.9 | cluster_410 | -
Leucyl-tRNA synthetase | ATP + L-leucine + transfer RNA -> AMP + L-leucyl-tRNA(Leu) + diphosphate | cytoplasm | 6.1.1.4 | cluster_1729 or cluster_371 | -